Acetoin degradation in Nesterenkonia sphaerica

Class: Ketone degradation. Proteins placed by automatic annotation (unreviewed entries).

Other members. Genes: FEF27_11400 (A0A5R9A2C1)
